Organism: Corallococcus exiguus. Proteins placed by automatic annotation (unreviewed entries).

Member: lipid IVA 3-deoxy-D-manno-octulosonic acid transferase (EC 2.4.99.12). Genes: GTZ93_39900 (A0A7X4YIE5)
  lipid IVA (E. coli) + CMP-3-deoxy-beta-D-manno-octulosonate = alpha-Kdo-(2->6)-lipid IVA (E. coli) + CMP + H(+) [RHEA:28066]

Pathway: LPS core biosynthesis (bacterial outer membrane biogenesis) in Corallococcus exiguus.
